Organism: Myxococcus llanfairpwllgwyngyllgogerychwyrndrobwllllantysiliogogogochensis. Proteins placed by automatic annotation (unreviewed entries).

Sub-pathway: protoheme from protoporphyrin-IX
Step 1 of 1: protoporphyrin ferrochelatase (EC 4.98.1.1); coproporphyrin ferrochelatase (EC 4.99.1.9). Genes: hemH (FJV41_10410, A0A540X492)
  heme b + 2 H(+) = protoporphyrin IX + Fe(2+) [RHEA:22584]
  Fe-coproporphyrin III + 2 H(+) = coproporphyrin III + Fe(2+) [RHEA:49572]

Pathway: protoheme biosynthesis (porphyrin-containing compound metabolism) in Myxococcus llanfairpwllgwyngyllgogerychwyrndrobwllllantysiliogogogochensis.
